Predicted complex COL4A6-COL8A2
Organism: Homo sapiens
Complex Portal accession: CPX-20758

Components:
- COL8A2 (Collagen alpha-2(VIII) chain, UniProt P25067)
- COL4A6 (Collagen alpha-6(IV) chain, UniProt Q14031)

hu.MAP: huMAP3_01891.1
Evidence: machine learning method evidence used in automatic assertion (ECO:0008004)